Threonine and Lysine Metabolism in Mucilaginibacter mallensis MP1X4
Subsystem of EMBL GEMs Mucilaginibacter mallensis MP1X4, a genome-scale metabolic model of Mucilaginibacter mallensis MP1X4. It holds 12 reactions and 16 genes.
The model file names no subsystems; reactions are grouped by the subsystem or pathway that their identifiers have in BiGG, VMH, KEGG or MetaCyc, so a group may be only a fragment of its pathway.

reaction | equation | compartment | EC | gene rule | PMID
ASPK: Aspartate kinase | L-Aspartate + ATP ⇌ 4-Phospho-L-aspartate + ADP | cytosol | 2.7.2.4 | WP_091370235.1 or WP_091371115.1 or WP_091378054.1 | -
ASAD: Aspartate-semialdehyde dehydrogenase | L-Aspartate 4-semialdehyde + NADP+ + Phosphate ⇌ 4-Phospho-L-aspartate + H+ + NADPH | cytosol | 1.2.1.11 | WP_091380849.1 | -
ATHRDHr: L-allo-threonine dehydrogenase | L-Allo-threonine + NADP+ ⇌ L-2-Amino-3-oxobutanoate + H+ + NADPH | cytosol | 1.1.1.381 | WP_091375422.1 or WP_091377376.1 | -
HSDy: Homoserine dehydrogenase (NADPH) | L-Homoserine + NADP+ ⇌ L-Aspartate 4-semialdehyde + H+ + NADPH | cytosol | 1.1.1.3 | WP_091372253.1 or WP_091378054.1 | -
DHDPS: Dihydrodipicolinate synthase | L-Aspartate 4-semialdehyde + Pyruvate → 2,3-Dihydrodipicolinate + H+ + 2 H2O | cytosol | - | WP_091368767.1 | -
DHDPRy: Dihydrodipicolinate reductase (NADPH) | 2,3-Dihydrodipicolinate + H+ + NADPH → NADP+ + 2,3,4,5-Tetrahydrodipicolinate | cytosol | 1.3.1.26 | WP_091379144.1 or WP_091379734.1 | -
THDPS: Tetrahydrodipicolinate succinylase | H2O + Succinyl-CoA + 2,3,4,5-Tetrahydrodipicolinate → CoA + N-Succinyl-2-L-amino-6-oxoheptanedioate | cytosol | 2.3.1.117 | WP_091370132.1 | -
SDPTA: Succinyldiaminopimelate transaminase | 2-Oxoglutarate + N-Succinyl-LL-2,6-diaminoheptanedioate ⇌ L-Glutamate + N-Succinyl-2-L-amino-6-oxoheptanedioate | cytosol | 2.6.1.17 | - | -
SDPDS: Succinyl-diaminopimelate desuccinylase | H2O + N-Succinyl-LL-2,6-diaminoheptanedioate → LL-2,6-Diaminoheptanedioate + Succinate | cytosol | 3.5.1.18 | WP_091369856.1 | -
DAPE: Diaminopimelate epimerase | LL-2,6-Diaminoheptanedioate ⇌ Meso-2,6-Diaminoheptanedioate | cytosol | 5.1.1.7 | WP_091367595.1 | -
DAPDC: Diaminopimelate decarboxylase | Meso-2,6-Diaminoheptanedioate + H+ → CO2 + L-Lysine | cytosol | 4.1.1.20 | WP_091370233.1 or WP_091374659.1 | -
THRS: Threonine synthase | H2O + O-Phospho-L-homoserine → Phosphate + L-Threonine | cytosol | 4.2.3.1 | WP_091378060.1 | -

Genes: WP_091380849.1, WP_091370235.1, WP_091371115.1, WP_091378054.1, WP_091375422.1, WP_091377376.1, WP_091370233.1, WP_091374659.1, WP_091367595.1, WP_091379144.1, WP_091379734.1, WP_091368767.1, WP_091372253.1, WP_091369856.1, WP_091370132.1, WP_091378060.1